Fatty Acid Degradation in Pseudomonas asiatica
Subsystem of 2219225.11 (emmamglass/ProbioticsAndWomensHealth), a genome-scale metabolic model of Pseudomonas asiatica. It holds 12 reactions and 54 genes.
The model file names no subsystems; reactions are grouped by the subsystem or pathway that their identifiers have in BiGG, VMH, KEGG or MetaCyc, so a group may be only a fragment of its pathway.
Identifiers like ppuh:B479_08300 are KEGG genes, often of other species, which seem to stand in for this genome's matching genes.

reaction | equation | compartment | EC | gene rule | PMID
cis,cis-3,6-Dodecadienoyl-CoA delta3-cis-delta2-trans-isomerase | cis,cis-3,6-Dodecadienoyl-CoA <-> trans,cis-Lauro-2,6-dienoyl-CoA | cytosol | 5.3.3.8 | ppuh:B479_08300 | -
Butanoyl-CoA:oxygen 2-oxidoreductase | Butyryl-CoA + FAD <-> Crotonyl-CoA + FADH2 | cytosol | 1.3.3.6, 1.3.8.1, 1.3.99.- | rhq:IM25_17325 or rpc:RPC_0737 or ppuh:B479_07370 or sphd:HY78_17745 or gps:C427_1949 or ppuh:B479_09030 or ctc:CTC_01387 or dex:HWD60_19750 or bme:BMEII0495 or mtim:DIR46_14200 or rav:AAT18_21645 or fnu:FN1424 or fre:Franean1_4497 or rpb:RPB_4606 or ppuh:B479_15845 or ppuh:B479_13910 or nbr:O3I_000075 or thep:DYI95_006245 or boz:DBV39_08730 or mee:DA075_21555 or ppuh:B479_16315 | -
Probable Enoyl-Coa Hydratase/Isomerase | Crotonyl-CoA + H2O <-> (S)-3-Hydroxybutyryl-CoA | cytosol | 4.2.1.-, 4.2.1.17, 4.2.1.55 | ppuh:B479_08300 or nao:Y958_07130 or ppuh:B479_17090 or anx:ACH33_09500 or dex:HWD60_13890 or ppt:PPS_1829 or ppuh:B479_13100 or ppuh:B479_07185 | -
(S)-3-Hydroxybutanoyl-CoA 3-epimerase | (S)-3-Hydroxybutyryl-CoA <-> (R)-3-Hydroxybutanoyl-CoA | cytosol | 5.1.2.3 | ppuh:B479_08300 | -
Long-Chain-3-Hydroxyacyl-Coa Dehydrogenase | NAD + (S)-3-Hydroxybutyryl-CoA <-> Acetoacetyl-CoA + NADH + H+ | cytosol | 1.1.1.211, 1.1.1.35 | ppuh:B479_08300 or malu:KU6B_13460 or pfk:PFAS1_09835 or cbw:RR42_s3042 or ppuh:B479_13010 | -
Acetyl-Coa C-Acyltransferase, Putative / 3-Ketoacyl-Coa Thiolase, Putative | 2 Acetyl-CoA <-> CoA + Acetoacetyl-CoA | cytosol | 2.3.1.9 | ppuh:B479_03420 or ppuh:B479_09025 or ppuh:B479_07960 or ppuh:B479_22460 or ppuh:B479_16030 | -
Glutaryl-CoA:(acceptor) 2,3-oxidoreductase (decarboxylating) | Glutaryl-CoA + FAD + H+ <-> CO2 + Crotonyl-CoA + FADH2 | cytosol | 1.3.99.7 | ppf:Pput_0177 | -
Lauroyl-CoA:(acceptor) 2,3-oxidoreductase | FADH2 + (2E)-Dodecenoyl-CoA -> Lauroyl-CoA + FAD | cytosol | 1.3.3.6, 1.3.99.-, 1.3.99.13 | rhq:IM25_17325 or rpc:RPC_0737 or ppuh:B479_07370 or sphd:HY78_17745 or bme:BMEII0495 or rav:AAT18_21645 or fre:Franean1_4497 or rpb:RPB_4606 or ppuh:B479_15845 or ppuh:B479_13910 or nbr:O3I_000075 or boz:DBV39_08730 or mee:DA075_21555 or ppuh:B479_16315 | -
Octanoyl-CoA:oxygen 2-oxidoreductase | FADH2 + (2E)-Octenoyl-CoA -> Octanoyl-CoA + FAD | cytosol | 1.3.3.6, 1.3.99.-, 1.3.99.13 | rhq:IM25_17325 or rpc:RPC_0737 or ppuh:B479_07370 or sphd:HY78_17745 or bme:BMEII0495 or rav:AAT18_21645 or fre:Franean1_4497 or rpb:RPB_4606 or ppuh:B479_15845 or ppuh:B479_13910 or nbr:O3I_000075 or boz:DBV39_08730 or mee:DA075_21555 or ppuh:B479_16315 | -
Decanoyl-CoA:(acceptor) 2,3-oxidoreductase | FADH2 + (2E)-Decenoyl-CoA -> Decanoyl-CoA + FAD | cytosol | 1.3.3.6, 1.3.99.-, 1.3.99.13 | rhq:IM25_17325 or rpc:RPC_0737 or ppuh:B479_07370 or sphd:HY78_17745 or bme:BMEII0495 or rav:AAT18_21645 or fre:Franean1_4497 or rpb:RPB_4606 or ppuh:B479_15845 or ppuh:B479_13910 or nbr:O3I_000075 or boz:DBV39_08730 or mee:DA075_21555 or ppuh:B479_16315 | -
primary_alcohol:NAD+ oxidoreductase | 1-Alcohol + NAD <-> NADH + H+ + RCHO | cytosol | 1.1.1.1, 1.1.1.71 | ppuh:B479_13860 or bxe:Bxe_C1266 or bul:BW21_1944 or carg:RSJ17_17045 or rpe:RPE_2019 or ppt:PPS_1210 or reh:H16_B1699 or ppuh:B479_16535 or ppt:PPS_2229 or rpha:AMC79_PA00205 or bpt:Bpet3517 | -
Aldehyde:NAD+ oxidoreductase | RCHO + H2O + NAD <-> Fatty acid + NADH + 2 H+ | cytosol | 1.2.1.3, 1.2.1.5 | ppuh:B479_15820 or cnc:CNE_BB1p05400 or ppu:PP_5258 or bxe:Bxe_A0172 | -

Genes: ppuh:B479_08300, malu:KU6B_13460, pfk:PFAS1_09835, cbw:RR42_s3042, ppuh:B479_13010, nao:Y958_07130, ppuh:B479_17090, anx:ACH33_09500, dex:HWD60_13890, ppt:PPS_1829, ppuh:B479_13100, ppuh:B479_07185, rhq:IM25_17325, rpc:RPC_0737, ppuh:B479_07370, sphd:HY78_17745, gps:C427_1949, ppuh:B479_09030, ctc:CTC_01387, dex:HWD60_19750, bme:BMEII0495, mtim:DIR46_14200, rav:AAT18_21645, fnu:FN1424, fre:Franean1_4497, rpb:RPB_4606, ppuh:B479_15845, ppuh:B479_13910, nbr:O3I_000075, thep:DYI95_006245, boz:DBV39_08730, mee:DA075_21555, ppuh:B479_16315, ppuh:B479_15820, cnc:CNE_BB1p05400, ppu:PP_5258, bxe:Bxe_A0172, ppf:Pput_0177, ppuh:B479_13860, bxe:Bxe_C1266, bul:BW21_1944, carg:RSJ17_17045, rpe:RPE_2019, ppt:PPS_1210, reh:H16_B1699, ppuh:B479_16535, ppt:PPS_2229, rpha:AMC79_PA00205, bpt:Bpet3517, ppuh:B479_03420, ppuh:B479_09025, ppuh:B479_07960, ppuh:B479_22460, ppuh:B479_16030